Organism: Tripterygium wilfordii
Source: MapMan bin assignment (PLAZA 5.0)

Genes assigned to this bin (20):
TWI56G0151, TWI36G0354, TWI56G0931, TWI56G1289, TWI36G0069, TWI75G0519, TWI63G0877, TWI36G1589, TWI09G0570, TWI09G1417, TWI18G1389, TWI79G1194, TWI31G1486, TWI75G1445, TWI09G0751, TWI36G0343, TWI09G1577, TWI39G0501, TWI63G0762, TWI79G1127

MapMan bin: Protein modification > phosphorylation > TKL protein kinase superfamily > protein kinase (LysM)
Identifier: 18.4.1.21
Parent bin: Protein modification > phosphorylation > TKL protein kinase superfamily
